A KEGG organism pathway
Organism: Anopheles funestus (African malaria mosquito) (Eukaryotes > Animals > Insects > Diptera)
Derived from the reference map by orthology, which does not show that the pathway is active here.

## Reaction sequence 1
1. (6Z,9Z,12Z,15Z,18Z,21Z)-Tetracosahexaenoyl-CoA => (2E,6Z,9Z,12Z,15Z,18Z,21Z)-Tetracosaheptaenoyl-CoA. (6Z,9Z,12Z,15Z,18Z,21Z)-Tetracosahexaenoyl-CoA + Oxygen <=> (2E,6Z,9Z,12Z,15Z,18Z,21Z)-Tetracosaheptaenoyl-CoA + Hydrogen peroxide (R07934, EC 1.3.3.6). Catalysed by acyl-CoA oxidase: 125766203, Acox3 (125766228), 125767963, 125767964, 125770015.
2. (2E,6Z,9Z,12Z,15Z,18Z,21Z)-Tetracosaheptaenoyl-CoA => (3R,6Z,9Z,12Z,15Z,18Z,21Z)-3-Hydroxytetracosahexaenoyl-CoA. (3R,6Z,9Z,12Z,15Z,18Z,21Z)-3-Hydroxytetracosahexaenoyl-CoA <=> (2E,6Z,9Z,12Z,15Z,18Z,21Z)-Tetracosaheptaenoyl-CoA + H2O (R07935, EC 4.2.1.119). Catalysed by (3R)-3-hydroxyacyl-CoA dehydrogenase / 3a,7a,12a-trihydroxy-5b-cholest-24-enoyl-CoA hydratase / enoyl-CoA hydratase 2: 125762296.
3. (3R,6Z,9Z,12Z,15Z,18Z,21Z)-3-Hydroxytetracosahexaenoyl-CoA => (6Z,9Z,12Z,15Z,18Z,21Z)-3-Oxotetracosahexaenoyl-CoA. (3R,6Z,9Z,12Z,15Z,18Z,21Z)-3-Hydroxytetracosahexaenoyl-CoA + NAD+ <=> (6Z,9Z,12Z,15Z,18Z,21Z)-3-Oxotetracosahexaenoyl-CoA + NADH + H+ (R07936, EC 1.1.1.-). Catalysed by (3R)-3-hydroxyacyl-CoA dehydrogenase / 3a,7a,12a-trihydroxy-5b-cholest-24-enoyl-CoA hydratase / enoyl-CoA hydratase 2: 125762296.
4. (6Z,9Z,12Z,15Z,18Z,21Z)-3-Oxotetracosahexaenoyl-CoA => (4Z,7Z,10Z,13Z,16Z,19Z)-Docosahexaenoyl-CoA. (4Z,7Z,10Z,13Z,16Z,19Z)-Docosahexaenoyl-CoA + Acetyl-CoA <=> CoA + (6Z,9Z,12Z,15Z,18Z,21Z)-3-Oxotetracosahexaenoyl-CoA (R07937, EC 2.3.1.176). Catalysed by sterol carrier protein 2: ScpX (125762826).
5. New starting compound: (6Z,9Z,12Z,15Z,18Z)-Tetracosapentaenoyl-CoA => (2E,6Z,9Z,12Z,15Z,18Z)-Tetracosahexaenoyl-CoA. (6Z,9Z,12Z,15Z,18Z)-Tetracosapentaenoyl-CoA + Oxygen <=> (2E,6Z,9Z,12Z,15Z,18Z)-Tetracosahexaenoyl-CoA + Hydrogen peroxide (R07950, EC 1.3.3.6). Catalysed by acyl-CoA oxidase: 125766203, Acox3, 125767963, 125767964, 125770015.
6. (2E,6Z,9Z,12Z,15Z,18Z)-Tetracosahexaenoyl-CoA => (3R,6Z,9Z,12Z,15Z,18Z)-3-Hydroxytetracosapentaenoyl-CoA. (3R,6Z,9Z,12Z,15Z,18Z)-3-Hydroxytetracosapentaenoyl-CoA <=> (2E,6Z,9Z,12Z,15Z,18Z)-Tetracosahexaenoyl-CoA + H2O (R07951, EC 4.2.1.119). Catalysed by (3R)-3-hydroxyacyl-CoA dehydrogenase / 3a,7a,12a-trihydroxy-5b-cholest-24-enoyl-CoA hydratase / enoyl-CoA hydratase 2: 125762296.
7. (3R,6Z,9Z,12Z,15Z,18Z)-3-Hydroxytetracosapentaenoyl-CoA => (6Z,9Z,12Z,15Z,18Z)-3-Oxotetracosapentaenoyl-CoA. (3R,6Z,9Z,12Z,15Z,18Z)-3-Hydroxytetracosapentaenoyl-CoA + NAD+ <=> (6Z,9Z,12Z,15Z,18Z)-3-Oxotetracosapentaenoyl-CoA + NADH + H+ (R07952, EC 1.1.1.-). Catalysed by (3R)-3-hydroxyacyl-CoA dehydrogenase / 3a,7a,12a-trihydroxy-5b-cholest-24-enoyl-CoA hydratase / enoyl-CoA hydratase 2: 125762296.
8. (6Z,9Z,12Z,15Z,18Z)-3-Oxotetracosapentaenoyl-CoA => (4Z,7Z,10Z,13Z,16Z)-Docosapentaenoyl-CoA. (4Z,7Z,10Z,13Z,16Z)-Docosapentaenoyl-CoA + Acetyl-CoA <=> CoA + (6Z,9Z,12Z,15Z,18Z)-3-Oxotetracosapentaenoyl-CoA (R07953, EC 2.3.1.176). Catalysed by sterol carrier protein 2: ScpX.

## Further reactions
  Palmitoyl-CoA => 3-Oxostearoyl-CoA + CO2 + CoA. Malonyl-CoA + Palmitoyl-CoA <=> 3-Oxostearoyl-CoA + CoA + CO2 (R07758, EC 2.3.1.199). Catalysed by elongation of very long chain fatty acids protein 6: Baldspot (125771705).
  3-Oxostearoyl-CoA + NADPH + H+ => NADP+ + 3-Hydroxyoctadecanoyl-CoA. 3-Oxostearoyl-CoA + NADPH + H+ <=> 3-Hydroxyoctadecanoyl-CoA + NADP+ (R07759, EC 1.1.1.330). Catalysed by 17beta-estradiol 17-dehydrogenase / very-long-chain 3-oxoacyl-CoA reductase: spidey (125763884).
  3-Hydroxyoctadecanoyl-CoA => (2E)-Octadecenoyl-CoA. 3-Hydroxyoctadecanoyl-CoA <=> (2E)-Octadecenoyl-CoA + H2O (R07760, EC 4.2.1.134). Catalysed by very-long-chain (3R)-3-hydroxyacyl-CoA dehydratase: Hacd1 (125762740), 125762746.
  NADPH + H+ + (2E)-Octadecenoyl-CoA => Stearoyl-CoA. (2E)-Octadecenoyl-CoA + NADPH + H+ <=> Stearoyl-CoA + NADP+ (R07761, EC 1.3.1.93). Catalysed by very-long-chain enoyl-CoA reductase: Sc2 (125771110).
  Stearoyl-CoA => Oleoyl-CoA. Stearoyl-CoA + 2 Ferrocytochrome b5 + Oxygen + 2 H+ <=> Oleoyl-CoA + 2 Ferricytochrome b5 + 2 H2O (R02222, EC 1.14.19.1). Catalysed by stearoyl-CoA desaturase (Delta-9 desaturase): 125760680, 125761010, 125764629, 125764630, 125765389, 125765391, 125766047.
  Palmitoyl-CoA => Palmitoleoyl-CoA. Palmitoyl-CoA + 2 Ferrocytochrome b5 + Oxygen + 2 H+ <=> Palmitoleoyl-CoA + 2 Ferricytochrome b5 + 2 H2O (R12173, EC 1.14.19.1). Catalysed by stearoyl-CoA desaturase (Delta-9 desaturase): 125760680, 125761010, 125764629, 125764630, 125765389, 125765391, 125766047.

## Other genes on the map
  125767548: elongation of very long chain fatty acids protein 4-like [K10249; EC 2.3.1.199]
  125760813: elongation of very long chain fatty acids protein [K10250; EC 2.3.1.199]
  125760815: elongation of very long chain fatty acids protein AAEL008004 isoform X1 [K10250; EC 2.3.1.199]
  Elovl7 (125765332): elongation of very long chain fatty acids protein [K10250; EC 2.3.1.199]
  sit (125766356): elongation of very long chain fatty acids protein AAEL008004 [K10250; EC 2.3.1.199]
  125767990: elongation of very long chain fatty acids protein [K10250; EC 2.3.1.199]

The pathway described above: Biosynthesis of unsaturated fatty acids - Anopheles funestus (African malaria mosquito)
KEGG pathway afun01040
Class: Metabolism > Lipid metabolism

## Modules complete in this genome
  Fatty acid elongation in endoplasmic reticulum (M00415)
  beta-Oxidation, peroxisome, VLCFA (M00861)
